ABC transporters - Spirosoma oryzicola
KEGG pathway soq02010
Organism: Spirosoma oryzicola (Prokaryotes > Bacteria > Bacteroidota > Spirosoma)
The steps and any description are KEGG's general ones. This genome's genes are matched to them by orthology.
Class: Environmental Information Processing > Membrane transport

[Interactions and regulation (reference wiring, genes placed by orthology)]
Lipopolysaccharide is linked to the complex of LQ777_18905 [wzt]/LQ777_20705 [wzt]/LQ777_26115 [wzt] + LQ777_18900 [wzm]/LQ777_20710 [wzm]/LQ777_26120 [wzm] (relation type not given).
Molybdate is linked to the complex of LQ777_02085 [modF] + LQ777_15310 [modC] + modB + modA (relation type not given).
Lipoprotein is linked to the complex of LQ777_13260 [lolD] + LQ777_05210 [lolC_E_F]/LQ777_13185 [lolC_E_F] (relation type not given).
Lipopolysaccharide is linked to the complex of lptB + LQ777_14315 [lptG] + LQ777_12705 [lptF] (relation type not given).
Heme is linked to the complex of LQ777_06695 [ccmA] + LQ777_12865 [ccmB] + LQ777_12870 [ccmC]/LQ777_27485 [ccmC] (relation type not given).
Maltose/Maltodextrin is linked to ugpC (relation type not given).
Betaine/Choline/L-Proline is linked to the complex of LQ777_07165 [opuA] + LQ777_07170 [opuC] (relation type not given).
Galactose oligosaccharide/Cyclomaltodextrin/Maltodextrin is linked to ugpC (relation type not given).
Melibiose/Raffinose/Isomaltotriose is linked to ugpC (relation type not given).
Mannitol/D-Sorbitol is linked to ugpC (relation type not given).
Sucrose/Maltose/alpha,alpha-Trehalose is linked to ugpC (relation type not given).
Cellobiose is linked to ugpC (relation type not given).
alpha-1,5-L-Arabinobiose/alpha-1,5-L-Arabinotriose/alpha-1,5-L-Arabinotetraose is linked to ugpC (relation type not given).
Chitobiose is linked to ugpC (relation type not given).
Phospholipid is linked to the complex of LQ777_08940 [mlaF]/LQ777_23680 [mlaF] + LQ777_08945 [mlaE]/LQ777_23675 [mlaE] + LQ777_08935 [mlaD]/LQ777_21235 [mlaD] (relation type not given).
D-Glucose/D-Mannose is linked to ugpC (relation type not given).
AI-2/D-Ribose/D-Xylose is linked to the complex of LQ777_09290 [rbsA] + LQ777_09260 [rbsC] + LQ777_09255 [rbsB] (relation type not given).

[Genes]
modA (LQ777_15300): molybdate ABC transporter substrate-binding protein [K02020]
modB (LQ777_15305): molybdate ABC transporter permease subunit [K02018]
LQ777_15310: ATP-binding cassette domain-containing protein [K02017; EC 7.3.2.5]
LQ777_02085: ATP-binding cassette domain-containing protein [K05776]
LQ777_07170: ABC transporter permease/substrate-binding protein [K05845]
LQ777_07165: ABC transporter ATP-binding protein [K05847; EC 7.6.2.9]
ugpC (LQ777_03845): sn-glycerol-3-phosphate ABC transporter ATP-binding protein UgpC [K10112; EC 7.5.2.-]
LQ777_08935: MlaD family protein [K02067]
LQ777_21235: MlaD family protein [K02067]
LQ777_08945: ABC transporter permease [K02066]
LQ777_23675: ABC transporter permease [K02066]
LQ777_08940: ATP-binding cassette domain-containing protein [K02065]
LQ777_23680: ATP-binding cassette domain-containing protein [K02065]
LQ777_09255: substrate-binding domain-containing protein [K10439]
LQ777_09260: ABC transporter permease [K10440]
LQ777_09290: sugar ABC transporter ATP-binding protein [K10441; EC 7.5.2.7]
LQ777_18900: ABC transporter permease [K09690]
LQ777_20710: ABC transporter permease [K09690]
LQ777_26120: ABC transporter permease [K09690]
LQ777_18905: ABC transporter ATP-binding protein [K09691; EC 7.5.2.14]
LQ777_20705: polysaccharide ABC transporter ATP-binding protein [K09691; EC 7.5.2.14]
LQ777_26115: polysaccharide ABC transporter ATP-binding protein [K09691; EC 7.5.2.14]
LQ777_05210: ABC transporter permease [K09808]
LQ777_13185: ABC transporter permease [K09808]
LQ777_13260: ABC transporter ATP-binding protein [K09810; EC 7.6.2.-]
LQ777_12870: cytochrome c biogenesis protein [K02195]
LQ777_27485: cytochrome c biogenesis protein [K02195]
LQ777_12865: heme exporter protein CcmB [K02194]
LQ777_06695: ATP-binding cassette domain-containing protein [K02193; EC 7.6.2.5]
LQ777_12705: LptF/LptG family permease [K07091]
LQ777_14315: LptF/LptG family permease [K11720]
lptB (LQ777_06230): LPS export ABC transporter ATP-binding protein [K06861; EC 7.5.2.5]
LQ777_07730: permease-like cell division protein FtsX [K09811]
LQ777_19485: ATP-binding cassette domain-containing protein [K09812]
LQ777_11420: ABC transporter ATP-binding protein/permease [K11085; EC 7.5.2.6]
LQ777_21730: ABC transporter ATP-binding protein/permease [K11085; EC 7.5.2.6]
LQ777_03480: ABC transporter ATP-binding protein/permease [K18889]
LQ777_12760: ABC transporter ATP-binding protein/permease [K18890]
LQ777_23280: ABC transporter ATP-binding protein/permease [K24821]
